Protein lipoylation via endogenous pathway in Ignelater luminosus

Class: Protein modification. Proteins placed by automatic annotation (unreviewed entries).

Sub-pathway: protein N(6)-(lipoyl)lysine from octanoyl-[acyl-carrier-protein]
Step 1 of 2: lipoyl(octanoyl) transferase (EC 2.3.1.181). Genes: ILUMI_01721 (A0A8K0GNX5)
  octanoyl-[ACP] + L-lysyl-[protein] = N(6)-octanoyl-L-lysyl-[protein] + holo-[ACP] + H(+) [RHEA:17665]
Step 2 of 2: lipoyl synthase (EC 2.8.1.8). Genes: ILUMI_00357 (A0A8K0GN68)
  [[Fe-S] cluster scaffold protein carrying a second [4Fe-4S](2+) cluster] + N(6)-octanoyl-L-lysyl-[protein] + 2 oxidized [2Fe-2S]-[ferredoxin] + 2 S-adenosyl-L-methionine + 4 H(+) = [[Fe-S] cluster scaffold protein] + N(6)-[(R)-dihydrolipoyl]-L-lysyl-[protein] + 4 Fe(3+) + 2 hydrogen sulfide + 2 5'-deoxyadenosine + 2 L-methionine + 2 reduced [2Fe-2S]-[ferredoxin] [RHEA:16585]
